Pathway: Phenylalanine metabolism - Candidatus Nitrosopumilus sediminis
KEGG pathway nir00360
Organism: Candidatus Nitrosopumilus sediminis (Prokaryotes > Archaea > Nitrososphaerota > Nitrosopumilus)
Projected from a reference pathway through KEGG orthologs, so not all of it need apply to this organism.
Class: Metabolism > Amino acid metabolism

Reactions:
  trans-Cinnamate => cis-3-(3-Carboxyethenyl)-3,5-cyclohexadiene-1,2-diol. trans-Cinnamate + Oxygen + NADH + H+ <=> cis-3-(3-Carboxyethenyl)-3,5-cyclohexadiene-1,2-diol + NAD+ (R06783, EC 1.14.12.19). Catalysed by 3-phenylpropionate/trans-cinnamate dioxygenase ferredoxin component: NSED_02490.
  Phenylpropanoate => cis-3-(Carboxy-ethyl)-3,5-cyclo-hexadiene-1,2-diol. Phenylpropanoate + Oxygen + NADH + H+ <=> cis-3-(Carboxy-ethyl)-3,5-cyclo-hexadiene-1,2-diol + NAD+ (R06782, EC 1.14.12.19). Catalysed by 3-phenylpropionate/trans-cinnamate dioxygenase ferredoxin component: NSED_02490.
  Phenylpyruvate <=> L-Phenylalanine. L-Phenylalanine + 2-Oxoglutarate <=> Phenylpyruvate + L-Glutamate (R00694, EC 2.6.1.1, 2.6.1.9). Catalysed by aspartate aminotransferase: NSED_04830, NSED_02765; histidinol-phosphate aminotransferase: NSED_00720.
